One subsystem of 16bestgem Saccharina latissima FEMALE, a genome-scale metabolic model of Saccharina latissima: 5 reactions and 53 genes.

1. GSHTRAN-RXN
   glutathione + RX → a glutathione-S-conjugate + Halide  (cytosol)
   Genes: (S_latissima_F_contig264_8258_1) or (S_latissima_F_contig2053_6204_1) or (S_latissima_F_contig1130_1099_1) or (S_latissima_F_contig712_14985_1) or (S_latissima_F_contig350_10284_1 and S_latissima_F_contig654_14324_1 and S_latissima_F_contig350_10281_1 and S_latissima_F_contig350_10282_1 and S_latissima_F_contig2491_7806_1 and S_latissima_F_contig350_10283_1 and S_latissima_F_contig350_10285_1 and S_latissima_F_contig654_14326_1 and S_latissima_F_contig350_10280_1 and S_latissima_F_contig654_14325_1) or (S_latissima_F_contig94_17124_1) or (S_latissima_F_contig602_13844_1) or (S_latissima_F_contig169_4520_1) or (S_latissima_F_contig1173_1373_1) or (S_latissima_F_contig3_9208_1) or (S_latissima_F_contig159_4054_1) or (S_latissima_F_contig241_7574_1) or (S_latissima_F_contig11_806_1) or (S_latissima_F_contig228_7021_1) or (S_latissima_F_contig370_10642_1) or (S_latissima_F_contig807_15927_1) or (S_latissima_F_contig811_15972_1 and S_latissima_F_contig411_11331_1 and S_latissima_F_contig411_11330_1) or (S_latissima_F_contig2167_6620_1 and S_latissima_F_contig1006_73_1 and S_latissima_F_contig1932_5637_1) or (S_latissima_F_contig701_14871_1) or (S_latissima_F_contig1153_1243_1) or (S_latissima_F_contig350_10284_1 and S_latissima_F_contig654_14324_1 and S_latissima_F_contig350_10281_1 and S_latissima_F_contig350_10282_1 and S_latissima_F_contig2491_7806_1 and S_latissima_F_contig411_11330_1 and S_latissima_F_contig350_10283_1 and S_latissima_F_contig94_17124_1 and S_latissima_F_contig350_10285_1 and S_latissima_F_contig411_11331_1 and S_latissima_F_contig654_14326_1 and S_latissima_F_contig350_10280_1 and S_latissima_F_contig811_15972_1 and S_latissima_F_contig2167_6620_1 and S_latissima_F_contig654_14325_1 and S_latissima_F_contig1006_73_1 and S_latissima_F_contig1932_5637_1) or (S_latissima_F_contig2329_7251_1) or (S_latissima_F_contig264_8258_1 and S_latissima_F_contig264_8259_1 and S_latissima_F_contig1130_1099_1) or (S_latissima_F_contig272_8487_1) or (S_latissima_F_contig826_16123_1) or (S_latissima_F_contig811_15972_1) or (S_latissima_F_contig654_14326_1) or (S_latissima_F_contig350_10283_1) or (S_latissima_F_contig654_14325_1) or (S_latissima_F_contig411_11330_1) or (S_latissima_F_contig2491_7806_1) or (S_latissima_F_contig411_11331_1) or (S_latissima_F_contig350_10285_1) or (S_latissima_F_contig1006_73_1) or (S_latissima_F_contig654_14324_1) or (S_latissima_F_contig2028_6106_1) or (S_latissima_F_contig1314_2395_1) or (S_latissima_F_contig411_11331_1 and S_latissima_F_contig411_11330_1) or (S_latissima_F_contig264_8259_1) or (S_latissima_F_contig2167_6620_1) or (S_latissima_F_contig350_10280_1) or (S_latissima_F_contig654_14324_1 and S_latissima_F_contig350_10285_1) or (S_latissima_F_contig350_10281_1) or (S_latissima_F_contig1932_5637_1) or (S_latissima_F_contig1072_619_1) or (S_latissima_F_contig1051_449_1)

2. RXN-6641
   a glutathione-S-conjugate + H2O → an (L-cysteinylglycine)-S-conjugate + L-glutamate  (cytosol)
   Genes: S_latissima_F_contig361_10495_1

3. TRANS-RXN-358
   a glutathione-S-conjugate [cytosol] + ATP [cytosol] + H2O [cytosol] → a glutathione-S-conjugate [extracellular] + ADP [cytosol] + phosphate [cytosol] + H+ [cytosol]
   Genes: (S_latissima_F_contig1042_382_1) or (S_latissima_F_contig148_3450_1) or (S_latissima_F_contig558_13293_1)

4. L-cysteine-S-conjugate thiol-lyase (deaminating)
   an L-cysteine-S-conjugate + H2O → a thiol + pyruvate + ammonium  (cytosol)
   Genes: (S_latissima_F_contig324_9821_1) or (S_latissima_F_contig10_21_1) or (S_latissima_F_contig321_9740_1 and S_latissima_F_contig321_9739_1) or (S_latissima_F_contig928_17044_1) or (S_latissima_F_contig61_13922_1 and S_latissima_F_contig61_13924_1)

5. S-adenosyl-L-methionine:thiol S-methyltransferase
   S-adenosyl-L-methionine + a thiol → S-adenosyl-L-homocysteine + a methyl thioether + H+  (cytosol)
   Genes: predicted_P_fluviatile_contig18_3368_1_vs_S-latissima_F_contig1259;predicted_SJ09773_vs_S-latissima_F_contig1259

Genes: S_latissima_F_contig264_8258_1, S_latissima_F_contig2053_6204_1, S_latissima_F_contig1130_1099_1, S_latissima_F_contig712_14985_1, S_latissima_F_contig350_10284_1, S_latissima_F_contig654_14324_1, S_latissima_F_contig350_10281_1, S_latissima_F_contig350_10282_1, S_latissima_F_contig2491_7806_1, S_latissima_F_contig350_10283_1, S_latissima_F_contig350_10285_1, S_latissima_F_contig654_14326_1, S_latissima_F_contig350_10280_1, S_latissima_F_contig654_14325_1, S_latissima_F_contig94_17124_1, S_latissima_F_contig602_13844_1, S_latissima_F_contig169_4520_1, S_latissima_F_contig1173_1373_1, S_latissima_F_contig3_9208_1, S_latissima_F_contig159_4054_1, S_latissima_F_contig241_7574_1, S_latissima_F_contig11_806_1, S_latissima_F_contig228_7021_1, S_latissima_F_contig370_10642_1, S_latissima_F_contig807_15927_1, S_latissima_F_contig811_15972_1, S_latissima_F_contig411_11331_1, S_latissima_F_contig411_11330_1, S_latissima_F_contig2167_6620_1, S_latissima_F_contig1006_73_1, S_latissima_F_contig1932_5637_1, S_latissima_F_contig701_14871_1, S_latissima_F_contig1153_1243_1, S_latissima_F_contig2329_7251_1, S_latissima_F_contig264_8259_1, S_latissima_F_contig272_8487_1, S_latissima_F_contig826_16123_1, S_latissima_F_contig2028_6106_1, S_latissima_F_contig1314_2395_1, S_latissima_F_contig1072_619_1, S_latissima_F_contig1051_449_1, S_latissima_F_contig361_10495_1, S_latissima_F_contig324_9821_1, S_latissima_F_contig10_21_1, S_latissima_F_contig321_9740_1, S_latissima_F_contig321_9739_1, S_latissima_F_contig928_17044_1, S_latissima_F_contig61_13922_1, S_latissima_F_contig61_13924_1, predicted_P_fluviatile_contig18_3368_1_vs_S-latissima_F_contig1259;predicted_SJ09773_vs_S-latissima_F_contig1259, S_latissima_F_contig1042_382_1, S_latissima_F_contig148_3450_1, S_latissima_F_contig558_13293_1

Subsystem: glutathione-mediated detoxification II